Organism: Rattus norvegicus (translated from human by orthology)
Evidence: text mining, prediction, high-throughput screens or automatic expansion of pathway diagrams; not curated as such by hand

Text-mined or predicted regulation:
- Transcription factors without a cited paper, each regulates transcription of [this gene product]: A0A0G2K7Q3, A6HL66, A6K4S7, A6KCI3, Atf7, Clock, Cux1, Mafg, Mbd3, Mnt, Ncoa2, Nrf1, Pou2f1, Tfap2a, Usf2, Zc3h8 [ReMap, DoRothEA confidence D]; A0A8I5ZMQ8, A6HC66, A6IHU9, Egr1, Esr1, Fos, Foxa1, Gata3, Hnf4a, Mitf [PAZAR, DoRothEA confidence D]; Tfap2c [PAZAR, ReMap, DoRothEA confidence B]

Target: Pkd1l2
Identifier: M0R5G5